Thiamine metabolism - Streptococcus pyogenes MGAS5005 (serotype M1)
KEGG pathway spz00730
Organism: Streptococcus pyogenes MGAS5005 (serotype M1) (Prokaryotes > Bacteria > Bacilli > Streptococcus)
The steps and any description are KEGG's general ones. This genome's genes are matched to them by orthology.
Class: Metabolism > Metabolism of cofactors and vitamins

## Reactions
* Adenylyl-[sulfur-carrier protein] => Thiocarboxy-[sulfur-carrier protein]. [Enzyme]-S-sulfanylcysteine + Adenylyl-[sulfur-carrier protein] + Reduced acceptor <=> AMP + Thiocarboxy-[sulfur-carrier protein] + [Enzyme]-cysteine + Acceptor (R07461, EC 2.8.1.4). Catalysed by tRNA uracil 4-sulfurtransferase: thiI (M5005_Spy0631).
* Thiamin monophosphate => Thiamine. Thiamin monophosphate + H2O <=> Thiamine + Orthophosphate (R02135, EC 3.1.3.100). Catalysed by ribosome biogenesis GTPase / thiamine phosphate phosphatase: M5005_Spy0223.
* Thiamine => Thiamin diphosphate. ATP + Thiamine <=> AMP + Thiamin diphosphate (R00619, EC 2.7.6.2). Catalysed by thiamine pyrophosphokinase: M5005_Spy0225.
* Thiamin diphosphate => Thiamin monophosphate. Thiamin diphosphate + H2O <=> Thiamin monophosphate + Orthophosphate (R00615, EC 3.6.1.-). Catalysed by ribosome biogenesis GTPase / thiamine phosphate phosphatase: M5005_Spy0223.
* Thiamin diphosphate => Thiamin triphosphate. Thiamin diphosphate + ADP <=> Thiamin triphosphate + AMP (R11319, EC 2.7.4.3). Catalysed by adenylate kinase: adk (M5005_Spy0065).
* [Enzyme]-cysteine + L-Cysteine => [Enzyme]-S-sulfanylcysteine. [Enzyme]-cysteine + L-Cysteine <=> [Enzyme]-S-sulfanylcysteine + L-Alanine (R07460, EC 2.8.1.7). Catalysed by cysteine desulfurase: nifS1 (M5005_Spy0630), nifS2 (M5005_Spy0844).

## Compounds on the reference map, across all species
NAD+; Pyridoxal phosphate; Pyruvate; Glycine; Thiamin diphosphate; L-Tyrosine; L-Cysteine; D-Glyceraldehyde 3-phosphate; Thiamine; Thiamin monophosphate; 4-Amino-5-hydroxymethyl-2-methylpyrimidine; Thiamine acetic acid; Thiamin triphosphate; Aminoimidazole ribotide; 5-(2-Hydroxyethyl)-4-methylthiazole; 4-Methyl-5-(2-phosphooxyethyl)thiazole; 4-Amino-2-methyl-5-(phosphooxymethyl)pyrimidine; 4-Amino-5-hydroxymethyl-2-methylpyrimidine diphosphate; Thiamine aldehyde; 1-Deoxy-D-xylulose 5-phosphate; Iminoglycine; Sulfur-carrier protein; [Enzyme]-cysteine; [Enzyme]-S-sulfanylcysteine; Adenylyl-[sulfur-carrier protein]; Thiocarboxy-[sulfur-carrier protein]; N-Formyl-4-amino-5-aminomethyl-2-methylpyrimidine; 2-[(2R,5Z)-2-Carboxy-4-methylthiazol-5(2H)-ylidene]ethyl phosphate; 2-(2-Carboxy-4-methylthiazol-5-yl)ethyl phosphate; 4-Amino-5-aminomethyl-2-methylpyrimidine; ADP-5-ethyl-4-methylthiazole-2-carboxylate

## Related pathways
* Glycolysis / Gluconeogenesis; Purine metabolism; Glycine, serine and threonine metabolism; Cysteine and methionine metabolism; Phenylalanine, tyrosine and tryptophan biosynthesis; Vitamin B6 metabolism
